A KEGG organism pathway
Organism: Corynebacterium genitalium (Prokaryotes > Bacteria > Actinomycetota > Corynebacterium)
Genes are placed on KEGG's reference pathway by orthology. The organism may not use every step.

## Reactions
Dolichyl phosphate D-mannose + [Protein]-L-serine => (Man)1 (Ser/Thr)1. Dolichyl phosphate D-mannose + [Protein]-L-serine <=> Dolichyl phosphate + G13027 (R07620, EC 2.4.1.109). Catalysed by dolichyl-phosphate-mannose-protein mannosyltransferase: KBP53_03695.

Name of this pathway: Mannose type O-glycan biosynthesis - Corynebacterium genitalium
KEGG pathway cgp00515
Class: Metabolism > Glycan biosynthesis and metabolism

Biosynthesis of mammalian O-mannosyl glycans is initiated by the transfer of mannose from mannose-P-Dol to serine or threonine residue, followed by extensions with N-acetylglucosamine (GlcNAc) and galactose (Gal) to generate core M1, M2 and M3 glycans. Core M1 and M2 glycans can then be further attached by fucose residues, sialic acid terminals and sulfatded glucuroinc acid terminals. Core M3 glycan is involved in the synthesis of alpha-dystroglycan, a heavily glycosylated protein found in muscle and brain tissues. Core M3 glycan contains a tandem repeat of ribitol 5-phosphate (Rbo5P) and -alpha3-GlcA-beta3-Xyl- repeating structures. Defects of genes encoding core glycans and modified core M3 glycans are associated with various congenital diseases, such as muscular dystrophies caused by reduced O-mannosylation of alpha-dystroglycan in skeletal muscles.
